A KEGG organism pathway
Organism: Oleidesulfovibrio alaskensis (Prokaryotes > Bacteria > Thermodesulfobacteriota > Oleidesulfovibrio)
Derived from the reference map by orthology, which does not show that the pathway is active here.

[Reactions]
L-Asparagine => L-Aspartate. L-Asparagine + H2O <=> L-Aspartate + Ammonia (R00485, EC 3.5.1.1). Catalysed by L-asparaginase / beta-aspartyl-peptidase: Dde_2284.
3-Cyano-L-alanine => gamma-Glutamyl-beta-cyanoalanine. 3-Cyano-L-alanine + L-Glutamate <=> gamma-Glutamyl-beta-cyanoalanine + H2O (R03970, EC 2.3.2.2). Catalysed by gamma-glutamyltranspeptidase / glutathione hydrolase: Dde_1641.
3-Aminopropiononitrile => gamma-Glutamyl-beta-aminopropiononitrile. 3-Aminopropiononitrile + L-Glutamate <=> gamma-Glutamyl-beta-aminopropiononitrile + H2O (R03971, EC 2.3.2.2). Catalysed by gamma-glutamyltranspeptidase / glutathione hydrolase: Dde_1641.
Glycine <=> L-Serine. 5,10-Methylenetetrahydrofolate + Glycine + H2O <=> Tetrahydrofolate + L-Serine (R00945, EC 2.1.2.1). Catalysed by glycine hydroxymethyltransferase: Dde_2432.

This pathway is Cyanoamino acid metabolism - Oleidesulfovibrio alaskensis.
KEGG pathway dde00460
Class: Metabolism > Metabolism of other amino acids
